Ribosome 30S subunit in Halorubrum lacusprofundi ATCC 49239

Genome GCF_000022205.1 (Euryarchaeota); 15 of 21 orthologous groups present.

- RpsB, Ribosomal protein S2 (COG0052): HLAC_RS09075 (WP_015910539.1, 268 aa)
- RpsC, Ribosomal protein S3 (COG0092): HLAC_RS12135 (WP_015911130.1, 312 aa)
- RpsD, Ribosomal protein S4 or related protein (COG0522): HLAC_RS09025 (WP_015910532.1, 175 aa)
- RpsE, Ribosomal protein S5 (COG0098): HLAC_RS12065 (WP_004047210.1, 215 aa)
- RpsG, Ribosomal protein S7 (COG0049): HLAC_RS00500 (WP_012659350.1, 217 aa)
- RpsH, Ribosomal protein S8 (COG0096): HLAC_RS12090 (WP_004047215.1, 130 aa)
- RpsI, Ribosomal protein S9 (COG0103): HLAC_RS09055 (WP_015910536.1, 132 aa)
- RpsJ, Ribosomal protein S10 (COG0051): HLAC_RS00795 (WP_008002209.1, 102 aa), HLAC_RS06965 (WP_015910133.1, 110 aa)
- RpsK, Ribosomal protein S11 (COG0100): HLAC_RS09030 (WP_004046448.1, 129 aa)
- RpsL, Ribosomal protein S12 (COG0048): HLAC_RS00505 (WP_004048726.1, 142 aa)
- RpsM, Ribosomal protein S13 (COG0099): HLAC_RS09020 (WP_015910531.1, 174 aa)
- RpsN, Ribosomal protein S14 (COG0199): HLAC_RS12095 (WP_004047216.1, 57 aa)
- RpsO, Ribosomal protein S15P/S13E (COG0184): HLAC_RS03050 (WP_049933188.1, 156 aa)
- RpsQ, Ribosomal protein S17 (COG0186): HLAC_RS12120 (WP_008001361.1, 114 aa)
- RpsS, Ribosomal protein S19 (COG0185): HLAC_RS12145 (WP_015911132.1, 141 aa)
Not found in this genome: RpsA (COG0539), RpsF (COG0360), RpsP (COG0228), RpsR (COG0238), RpsT (COG0268), RpsU (COG0828)
